Organism: Musa acuminata
Source: MapMan bin assignment (PLAZA 5.0)

Subgroup 1 (1):
Ma09_g23340

Kinase (1):
Ma06_g37050

NAD-dependent dehydrogenase (4):
Ma08_g09640, Ma04_g10130, Ma11_g05680, Ma08_g24780

FAD-dependent dehydrogenase (1):
Ma11_g15560

MapMan bin: Lipid metabolism > lipid degradation > glycerol metabolism
Identifier: 5.7.4
Parent bin: Lipid metabolism > lipid degradation
Child terms with annotated genes: Lipid metabolism > lipid degradation > glycerol metabolism > glycerol-3-phosphatase (1); Lipid metabolism > lipid degradation > glycerol metabolism > glycerol kinase (1); Lipid metabolism > lipid degradation > glycerol metabolism > NAD-dependent glycerol-3-phosphate dehydrogenase (4); Lipid metabolism > lipid degradation > glycerol metabolism > FAD-dependent glycerol-3-phosphate dehydrogenase (1)
